beta-Alanine metabolism in unclassified Muribaculaceae (metagenomic species pangenome msp_1692)
Subsystem of Gut microbiome atlas model msp_1692, a genome-scale metabolic model of unclassified Muribaculaceae (metagenomic species pangenome msp_1692). It holds 3 reactions.
The model file names no subsystems; reactions are grouped by the subsystem or pathway that their identifiers have in BiGG, VMH, KEGG or MetaCyc, so a group may be only a fragment of its pathway.

1. L-Aspartate 1-carboxy-lyase, EC 4.1.1.11, 4.1.1.15
   L-Aspartate + H+ => CO2 + beta-Alanine  (cytosol)

2. (R)-Pantoate:beta-alanine ligase (AMP-forming), EC 6.3.2.1
   ATP + beta-Alanine + Pantoate => PPi + AMP + PAN  (cytosol)

3. Propanoyl-CoA:(acceptor) 2,3-oxidoreductase, EC 1.3.99.3
   Acrylyl-CoA + FADH2 => FAD + Propionyl-CoA  (cytosol)